MapMan bin: Protein homeostasis > protein quality control > ER Quality Control (ERQC) machinery > BiP chaperone system > ERdj3B-BiP-SDF2 chaperone complex > component SDF2
Species: Utricularia gibba
Database: MapMan bin assignment (PLAZA 5.0)
Identifier: 19.1.1.2.1.3
Parent bin: Protein homeostasis > protein quality control > ER Quality Control (ERQC) machinery > BiP chaperone system > ERdj3B-BiP-SDF2 chaperone complex

Genes assigned to this bin (2):
- unitig_0.g1106
- unitig_61.g26227
